One subsystem of Roseitalea-porphyridii (paromita98/RECONSTRUCTION-OF-GENOME-SCALE-METABOLIC-MODEL), a genome-scale metabolic model of Roseitalea porphyridii: 16 reactions and 10 genes.

1. L-Leucine:2-oxoglutarate aminotransferase, EC 2.6.1.42
   2-Oxoglutarate + L-Leucine ⇌ L-Glutamate + 4MOP  (cytosol)
   Genes: NZ_CP036532_1_2808975_2808109

2. L-Valine:2-oxoglutarate aminotransferase, EC 2.6.1.42
   2-Oxoglutarate + L-Valine ⇌ L-Glutamate + 3-Methyl-2-oxobutanoate  (cytosol)
   Genes: NZ_CP036532_1_2808975_2808109

3. L-Isoleucine:2-oxoglutarate aminotransferase, EC 2.6.1.42
   2-Oxoglutarate + L-Isoleucine ⇌ L-Glutamate + 3MOP  (cytosol)
   Genes: NZ_CP036532_1_2808975_2808109

4. 2,3-Dihydroxy-3-methylbutanoate hydro-lyase, EC 4.2.1.9
   2,3-Dihydroxy-isovalerate → H2O + 3-Methyl-2-oxobutanoate  (cytosol)
   Genes: NZ_CP036532_1_2166692_2165052 or NZ_CP036532_1_573580_571772 or NZ_CP036532_1_775200_773545

5. (R)-2-Methylmalate hydro-lyase, EC 4.2.1.35
   D-Citramalate ⇌ H2O + Citraconate  (cytosol)
   Genes: NZ_CP036532_1_138432_139034 and NZ_CP036532_1_3413191_3414609

6. (R)-2,3-Dihydroxy-3-methylbutanoate hydro-lyase, EC 4.2.1.9
   (2R)-2,3-dihydroxy-3-methylbutanoate → H2O + 3-Methyl-2-oxobutanoate  (cytosol)
   Genes: NZ_CP036532_1_2166692_2165052 or NZ_CP036532_1_573580_571772 or NZ_CP036532_1_775200_773545

7. pyruvate:pyruvate acetaldehydetransferase (decarboxylating), EC 2.2.1.6, 4.1.3.18
   H+ + 2 Pyruvate → CO2 + ALCTT  (cytosol)
   Genes: NZ_CP036532_1_2675862_2674126 or NZ_CP036532_1_3106745_3105153

8. 2-Acetolactate pyruvate-lyase (carboxylating), EC 2.2.1.6, 4.1.3.18
   ALCTT + TPP ⇌ Pyruvate + 2-Hydroxyethyl-ThPP  (cytosol)
   Genes: NZ_CP036532_1_2675862_2674126 or NZ_CP036532_1_3106745_3105153

9. pyruvate:thiamin diphosphate acetaldehydetransferase (decarboxylating), EC 2.2.1.6, 4.1.3.18
   H+ + Pyruvate + TPP → CO2 + 2-Hydroxyethyl-ThPP  (cytosol)
   Genes: (NZ_CP036532_1_2675862_2674126 or NZ_CP036532_1_3106745_3105153) and NZ_CP036532_1_907990_908997

10. (S)-2-Aceto-2-hydroxybutanoate pyruvate-lyase (carboxylating), EC 2.2.1.6, 4.1.3.18
   2-Hydroxyethyl-ThPP + 2-Oxobutyrate ⇌ TPP + 2-Aceto-2-hydroxybutanoate  (cytosol)
   Genes: NZ_CP036532_1_2675862_2674126 or NZ_CP036532_1_3106745_3105153

11. (S)-2-Acetolactate pyruvate-lyase (carboxylating), EC 2.2.1.6, 4.1.3.18
   TPP + (2S)-2-hydroxy-2-methyl-3-oxobutanoate ⇌ Pyruvate + 2-Hydroxyethyl-ThPP  (cytosol)
   Genes: NZ_CP036532_1_2675862_2674126 or NZ_CP036532_1_3106745_3105153

12. pyruvate:2-oxobutanoate acetaldehydetransferase (decarboxylating), EC 2.2.1.6, 4.1.3.18
   H+ + Pyruvate + 2-Oxobutyrate → CO2 + 2-Aceto-2-hydroxybutanoate  (cytosol)
   Genes: NZ_CP036532_1_2675862_2674126 or NZ_CP036532_1_3106745_3105153

13. ketol-acid reductoisomerase (2-Acetolactate), EC 1.1.1.86, 1.1.1.89
   H+ + NADPH + 2-Aceto-2-hydroxybutanoate ⇌ NADP + 2,3-Dihydroxy-3-methylvalerate  (cytosol)
   Genes: NZ_CP036532_1_2665002_2663986

14. (R)-2,3-Dihydroxy-3-methylpentanoate hydro-lyase, EC 4.2.1.9
   2,3-Dihydroxy-3-methylvalerate → H2O + 3MOP  (cytosol)
   Genes: NZ_CP036532_1_2166692_2165052 or NZ_CP036532_1_573580_571772 or NZ_CP036532_1_775200_773545

15. dihydroxy-acid dehydratase (2,3-dihydroxy-3-methylpentanoate), EC 4.2.1.9
   2,3-Dihydroxy-3-methylvalerate → H2O + (R)-2-Oxo-3-methylpentanoate  (cytosol)
   Genes: NZ_CP036532_1_2166692_2165052 or NZ_CP036532_1_573580_571772 or NZ_CP036532_1_775200_773545

16. pyruvate:pyruvate acetaldehydetransferase (decarboxylating), EC 2.2.1.6, 4.1.3.18
   H+ + 2 Pyruvate → CO2 + (2S)-2-hydroxy-2-methyl-3-oxobutanoate  (cytosol)
   Genes: NZ_CP036532_1_2675862_2674126 or NZ_CP036532_1_3106745_3105153

Genes: NZ_CP036532_1_2675862_2674126, NZ_CP036532_1_3106745_3105153, NZ_CP036532_1_907990_908997, NZ_CP036532_1_2808975_2808109, NZ_CP036532_1_2166692_2165052, NZ_CP036532_1_573580_571772, NZ_CP036532_1_775200_773545, NZ_CP036532_1_138432_139034, NZ_CP036532_1_3413191_3414609, NZ_CP036532_1_2665002_2663986

Subsystem: L-isoleucine biosynthesis II